# Protein homeostasis > protein quality control > plastidial Hsp70 chaperone system

Organism: Secale cereale
Source: MapMan bin assignment (PLAZA 5.0)

Protein homeostasis > protein quality control > plastidial Hsp70 chaperone system > chaperone (cpHsc70) (2):
- GWHGASIY025109
- GWHGASIY001679

Protein homeostasis > protein quality control > plastidial Hsp70 chaperone system > co-chaperone (Hsp40) (3):
GWHGASIY025198, GWHGASIY038218, GWHGASIY034209

Protein homeostasis > protein quality control > plastidial Hsp70 chaperone system > nucleotide exchange factor (CGE) (4):
GWHGASIY008937, GWHGASIY008954, GWHGASIY031382, GWHGASIY032140

Identifier: 19.1.4
Parent bin: Protein homeostasis > protein quality control
Child terms with annotated genes: Protein homeostasis > protein quality control > plastidial Hsp70 chaperone system > chaperone (cpHsc70) (2); Protein homeostasis > protein quality control > plastidial Hsp70 chaperone system > co-chaperone (Hsp40) (3); Protein homeostasis > protein quality control > plastidial Hsp70 chaperone system > nucleotide exchange factor (CGE) (4)
